IMP biosynthesis via de novo pathway in Pseudooceanicola nitratireducens

Class: Purine metabolism. Proteins placed by automatic annotation (unreviewed entries).

Sub-pathway: IMP from 5-formamido-1-(5-phospho-D-ribosyl)imidazole-4-carboxamide
Step 1 of 1: IMP cyclohydrolase (EC 3.5.4.10); phosphoribosylaminoimidazolecarboxamide formyltransferase (EC 2.1.2.3). Genes: purH (SAMN05421762_0405, A0A1I1HVH1)
  IMP + H2O = 5-formamido-1-(5-phospho-D-ribosyl)imidazole-4-carboxamide [RHEA:18445]
  (6R)-10-formyltetrahydrofolate + 5-amino-1-(5-phospho-beta-D-ribosyl)imidazole-4-carboxamide = 5-formamido-1-(5-phospho-D-ribosyl)imidazole-4-carboxamide + (6S)-5,6,7,8-tetrahydrofolate [RHEA:22192]

Sub-pathway: N(1)-(5-phospho-D-ribosyl)glycinamide from 5-phospho-alpha-D-ribose 1-diphosphate
Step 1 of 2: amidophosphoribosyltransferase (EC 2.4.2.14). Genes: purF (SAMN05421762_2477, A0A1I1MUA8)
  5-phospho-beta-D-ribosylamine + L-glutamate + diphosphate = 5-phospho-alpha-D-ribose 1-diphosphate + L-glutamine + H2O [RHEA:14905]
Step 2 of 2: phosphoribosylamine--glycine ligase (EC 6.3.4.13). Genes: purD (SAMN05421762_2758, A0A1I1N3U2)
  5-phospho-beta-D-ribosylamine + glycine + ATP = N(1)-(5-phospho-beta-D-ribosyl)glycinamide + ADP + phosphate + H(+) [RHEA:17453]

Sub-pathway: N(2)-formyl-N(1)-(5-phospho-D-ribosyl)glycinamide from N(1)-(5-phospho-D-ribosyl)glycinamide (10-formyl THF route)
Step 1 of 1: phosphoribosylglycinamide formyltransferase 1 (EC 2.1.2.2). Genes: purN (SAMN05421762_1940, A0A1I1LPA9)
  N(1)-(5-phospho-beta-D-ribosyl)glycinamide + (6R)-10-formyltetrahydrofolate = N(2)-formyl-N(1)-(5-phospho-beta-D-ribosyl)glycinamide + (6S)-5,6,7,8-tetrahydrofolate + H(+) [RHEA:15053]

Sub-pathway: 5-amino-1-(5-phospho-D-ribosyl)imidazole from N(2)-formyl-N(1)-(5-phospho-D-ribosyl)glycinamide
Step 1 of 2: phosphoribosylformylglycinamidine synthase (EC 6.3.5.3). Genes: purS (SAMN05421762_2036, A0A1I1LMH6), purL (SAMN05421762_2290, A0A1I1M745)
  N(2)-formyl-N(1)-(5-phospho-beta-D-ribosyl)glycinamide + L-glutamine + ATP + H2O = 2-formamido-N(1)-(5-O-phospho-beta-D-ribosyl)acetamidine + L-glutamate + ADP + phosphate + H(+) [RHEA:17129]
Step 1 of 2: phosphoribosylformylglycinamidine synthase (EC 6.3.5.3); glutaminase (EC 3.5.1.2). Genes: purQ (SAMN05421762_2034, A0A1I1LMU4)
  N(2)-formyl-N(1)-(5-phospho-beta-D-ribosyl)glycinamide + L-glutamine + ATP + H2O = 2-formamido-N(1)-(5-O-phospho-beta-D-ribosyl)acetamidine + L-glutamate + ADP + phosphate + H(+) [RHEA:17129]
  L-glutamine + H2O = L-glutamate + NH4(+) [RHEA:15889]
Step 2 of 2: phosphoribosylformylglycinamidine cyclo-ligase (EC 6.3.3.1). Genes: purM (SAMN05421762_1941, A0A1I1LGB5)
  2-formamido-N(1)-(5-O-phospho-beta-D-ribosyl)acetamidine + ATP = 5-amino-1-(5-phospho-beta-D-ribosyl)imidazole + ADP + phosphate + H(+) [RHEA:23032]

Sub-pathway: 5-amino-1-(5-phospho-D-ribosyl)imidazole-4-carboxylate from 5-amino-1-(5-phospho-D-ribosyl)imidazole (N5-CAIR route)
Step 1 of 2: 5-(carboxyamino)imidazole ribonucleotide synthase (EC 6.3.4.18). Genes: purK (SAMN05421762_1149, A0A1I1JZF9)
  5-amino-1-(5-phospho-beta-D-ribosyl)imidazole + hydrogencarbonate + ATP = 5-carboxyamino-1-(5-phospho-D-ribosyl)imidazole + ADP + phosphate + 2 H(+) [RHEA:19317]
Step 2 of 2: 5-(carboxyamino)imidazole ribonucleotide mutase (EC 5.4.99.18). Genes: purE (SAMN05421762_1150, A0A1I1JQX1)
  5-carboxyamino-1-(5-phospho-D-ribosyl)imidazole + H(+) = 5-amino-1-(5-phospho-D-ribosyl)imidazole-4-carboxylate [RHEA:13193]

Sub-pathway: 5-amino-1-(5-phospho-D-ribosyl)imidazole-4-carboxamide from 5-amino-1-(5-phospho-D-ribosyl)imidazole-4-carboxylate
Step 1 of 2: phosphoribosylaminoimidazolesuccinocarboxamide synthase (EC 6.3.2.6). Genes: purC (SAMN05421762_2037, A0A1I1LN93)
  5-amino-1-(5-phospho-D-ribosyl)imidazole-4-carboxylate + L-aspartate + ATP = (2S)-2-[5-amino-1-(5-phospho-beta-D-ribosyl)imidazole-4-carboxamido]succinate + ADP + phosphate + 2 H(+) [RHEA:22628]
Step 2 of 2: adenylosuccinate lyase (EC 4.3.2.2). Genes: SAMN05421762_1768 (A0A1I1L479)
  N(6)-(1,2-dicarboxyethyl)-AMP = fumarate + AMP [RHEA:16853]
  (2S)-2-[5-amino-1-(5-phospho-beta-D-ribosyl)imidazole-4-carboxamido]succinate = 5-amino-1-(5-phospho-beta-D-ribosyl)imidazole-4-carboxamide + fumarate [RHEA:23920]

Sub-pathway: formate from 10-formyl-5,6,7,8-tetrahydrofolate
Step 1 of 1: formyltetrahydrofolate deformylase (EC 3.5.1.10). Genes: purU (SAMN05421762_3556, A0A1I1QAN5)
  (6R)-10-formyltetrahydrofolate + H2O = (6S)-5,6,7,8-tetrahydrofolate + formate + H(+) [RHEA:19833]
